AGORA2 Pseudomonas fragi NBRC 3458: Starch and sucrose metabolism
Organism: Pseudomonas fragi NBRC 3458
9 reactions and 6 genes.
Reactions are grouped by the subsystem they have in other AGORA2 strains.

1. Amylomaltase (maltotriose) (AMALT1), EC 2.4.1.25
   Maltose + maltotriose → D-glucose + Maltotetraose  (cytoplasm)
   Genes: PFR01S_RS05825

2. Amylomaltase (maltotetraose) (AMALT2), EC 2.4.1.25
   Maltose + Maltotetraose → D-glucose + maltopentaose  (cytoplasm)
   Genes: PFR01S_RS05825

3. Amylomaltase (maltopentaose) (AMALT3), EC 2.4.1.25
   Maltose + maltopentaose → D-glucose + Maltohexaose  (cytoplasm)
   Genes: PFR01S_RS05825

4. Amylomaltase (maltohexaose) (AMALT4), EC 2.4.1.25
   Maltose + Maltohexaose → D-glucose + maltoheptaose  (cytoplasm)
   Genes: PFR01S_RS05825

5. 1,4-beta-D-Glucan glucohydrolase, reversible (BGLAr), EC 3.2.1.21
   cellobiose + H2O ⇌ 2 beta D-glucose  (cytoplasm)
   Genes: PFR01S_RS07690

6. beta-fructofuranosidase (FFSD), EC 3.2.1.26
   H2O + Sucrose 6-phosphate → D-Fructose + D-Glucose 6-phosphate  (cytoplasm)
   Genes: PFR01S_RS10125

7. glycogen synthase (ADPGlc) (GLCS1), EC 2.4.1.21
   ADP alpha-D-glucoside(2-) → ADP + Glycogen + H+  (cytoplasm)
   Genes: PFR01S_RS05820

8. glycogen phosphorylase (GLCP)
   Glycogen + phosphate → D-Glucose 1-phosphate  (cytoplasm)
   Genes: PFR01S_RS00475

9. trehalose-6-phosphate hydrolase (TRE6PH), EC 3.2.1.93
   H2O + alpha,alpha-Trehalose 6-phosphate → D-Glucose 6-phosphate + D-glucose  (cytoplasm)
   Genes: PFR01S_RS05025

Genes: PFR01S_RS05825, PFR01S_RS07690, PFR01S_RS10125, PFR01S_RS00475, PFR01S_RS05820, PFR01S_RS05025